LPS lipid A biosynthesis in Paludibacter jiangxiensis

Class: Bacterial outer membrane biogenesis. Proteins placed by automatic annotation (unreviewed entries).

Member: UDP-3-O-(3-hydroxymyristoyl)glucosamine N-acyltransferase (EC 2.3.1.191). Genes: lpxD (PJIAN_1989, A0A161LIU0)
  a UDP-3-O-[(3R)-3-hydroxyacyl]-alpha-D-glucosamine + a (3R)-hydroxyacyl-[ACP] = a UDP-2-N,3-O-bis[(3R)-3-hydroxyacyl]-alpha-D-glucosamine + holo-[ACP] + H(+) [RHEA:53836]
